Carbohydrate-active enzymes of one genome, by CAZy family (locus or protein name [GenBank protein]).
Glycoside Hydrolases (GH) in 15 proteins; GlycosylTransferases (GT) in 22 proteins; Carbohydrate-Binding Modules (CBM) in 6 proteins

GH2
  JO40_10565 [AIN94475.1]
GH3
  JO40_05435 [AIN93624.1]
  JO40_13275 [AIN94903.1]
GH13
  JO40_03580 [AIN93314.1]
GH20
  JO40_10595 [AIN94480.1]
GH23
  JO40_07490 [AIN93968.1]
GH23+CBM50+CBM50
  JO40_08845 [AIN94197.1]
GH29
  JO40_05205 [AIN93581.1]
GH36
  JO40_12170 [AIN94740.1]
GH57
  JO40_09610 [AIN94328.1]
  JO40_08460 [AIN94132.1]
GH77
  JO40_13190 [AIN94887.1]
GH171
  JO40_07660 [AIN93994.1]
GHnc
  JO40_03665 [AIN93329.1]
GT2
  JO40_09830 [AIN94362.1]
  JO40_10375 [AIN94448.1]
  JO40_09785 [AIN94357.1]
  JO40_09835 [AIN94363.1]
  JO40_09850 [AIN94366.1]
GT4
  JO40_11100 [AIN94568.1]
  JO40_09960 [AIN94380.1]
  JO40_04945 [AIN93535.1]
  JO40_12795 [AIN94824.1]
GT5
  JO40_11300 [AIN94601.1]
GT14
  JO40_09755 [AIN94353.1]
GT25
  JO40_09895 [AIN94374.1]
  JO40_09910 (fragment) [AIN94375.1]
GT26
  JO40_10025 [AIN94390.1]
GT28
  JO40_09120 [AIN94245.1]
GT32
  JO40_09955 [AIN94379.1]
GT35
  JO40_08925 [AIN94211.1]
GT51
  JO40_08805 [AIN94189.1]
  JO40_10530 [AIN94470.1]
GT119
  JO40_12260 [AIN94753.1]
  JO40_13375 [AIN94922.1]
GTnc
  JO40_11195 [AIN94585.1]
CBM48+GH13
  JO40_05275 [AIN93595.1]
CBM50
  JO40_10520 [AIN94469.1]
CBM50+CBM50
  JO40_05950 [AIN93708.1]
  JO40_11005 [AIN94553.1]
  JO40_00130 [AIN92732.1]

Name of this entry: Treponema putidum OMZ 758.